DTTP biosynthesis in Winogradskyella ouciana

Class: Pyrimidine metabolism. Proteins placed by automatic annotation (unreviewed entries).

Member: thymidylate synthase (EC 2.1.1.45). Genes: thyA (F1003_14540, A0A7K1GFT5)
  dUMP + (6R)-5,10-methylene-5,6,7,8-tetrahydrofolate = 7,8-dihydrofolate + dTMP [RHEA:12104]
